Oxidoreductases: acting on the CH-NH2 group of donors (EC 1.4) in the metabolic network rhea_LISMO of Listeria monocytogenes serovar 1/2a (strain ATCC BAA-679 / EGD-e)

- glycine dehydrogenase (aminomethyl-transferring): N(6)-[(R)-lipoyl]-L-lysyl-[glycine-cleavage complex H protein] + glycine <=> N(6)-[(R)-S(8)-aminomethyldihydrolipoyl]-L-lysyl-[glycine-cleavage complex H protein] + CO2 [generic compartment 1]. Genes: lmo1349 or lmo1350. EC 1.4.4.2
- L-aspartate oxidase: L-aspartate + O2 <=> iminosuccinate + H2O2 [generic compartment 1]. Genes: nadB. EC 1.4.3.16
